Organism: Populus tomentosa. Proteins placed by automatic annotation (unreviewed entries).

Sub-pathway: D-ribose 5-phosphate from D-ribulose 5-phosphate (non-oxidative stage)
Step 1 of 1: ribose-5-phosphate isomerase (EC 5.3.1.6). Genes: A0A8K1RXS8, A0A8K1RXU8, A0A8K1RXW0, A0A8K1RYT7, A0A8K1VM05
  aldehydo-D-ribose 5-phosphate = D-ribulose 5-phosphate [RHEA:14657]

Sub-pathway: D-ribulose 5-phosphate from D-glucose 6-phosphate (oxidative stage)
Step 1 of 3: glucose-6-phosphate dehydrogenase (NADP(+)) (EC 1.1.1.49); glucose-6-phosphate dehydrogenase [NAD(P)(+)] (EC 1.1.1.363). Genes: G6PD6 (Potri.001G337400, A0A385JHR6)
  D-glucose 6-phosphate + NADP(+) = 6-phospho-D-glucono-1,5-lactone + NADPH + H(+) [RHEA:15841]
Step 2 of 3: 6-phosphogluconolactonase (EC 3.1.1.31). Genes: A0A1L6K4P5
  6-phospho-D-glucono-1,5-lactone + H2O = 6-phospho-D-gluconate + H(+) [RHEA:12556]

Not placed at a step:
Other members. Genes: A0A8K1VPW6

Pathway: pentose phosphate pathway (carbohydrate degradation) in Populus tomentosa.
